Organism: alpha proteobacterium IMCC14465. Proteins placed by automatic annotation (unreviewed entries).

Sub-pathway: L-seryl-tRNA(Sec) from L-serine and tRNA(Sec)
Step 1 of 1: serine--tRNA ligase (EC 6.1.1.11). Genes: serS (IMCC14465_01400, J9DIL2)
  tRNA(Ser) + L-serine + ATP = L-seryl-tRNA(Ser) + AMP + diphosphate + H(+) [RHEA:12292]
  tRNA(Sec) + L-serine + ATP = L-seryl-tRNA(Sec) + AMP + diphosphate + H(+) [RHEA:42580]

Pathway: selenocysteinyl-tRNA(Sec) biosynthesis (aminoacyl-trna biosynthesis) in alpha proteobacterium IMCC14465.
